Chorismate biosynthesis in Saccharopolyspora hordei

Class: Metabolic intermediate biosynthesis. Proteins placed by automatic annotation (unreviewed entries).

Sub-pathway: chorismate from D-erythrose 4-phosphate and phosphoenolpyruvate
Step 1 of 7: 3-deoxy-7-phosphoheptulonate synthase (EC 2.5.1.54). Genes: HNR68_003116 (A0A853AL13), HNR68_002953 (A0A853APC9), HNR68_004485 (A0A853AT74)
  D-erythrose 4-phosphate + phosphoenolpyruvate + H2O = 7-phospho-2-dehydro-3-deoxy-D-arabino-heptonate + phosphate [RHEA:14717]
Step 2 of 7: 3-dehydroquinate synthase (EC 4.2.3.4). Genes: aroB (HNR68_002289, A0A853AKT1)
  7-phospho-2-dehydro-3-deoxy-D-arabino-heptonate = 3-dehydroquinate + phosphate [RHEA:21968]
Step 3 of 7: 3-dehydroquinate dehydratase (EC 4.2.1.10). Genes: aroQ (HNR68_002944, A0A853AI54), aroQ (HNR68_002290, A0A853AR53)
  3-dehydroquinate = 3-dehydroshikimate + H2O [RHEA:21096]
Step 4 of 7: shikimate dehydrogenase (NADP(+)) (EC 1.1.1.25); quinate/shikimate dehydrogenase [NAD(P)(+)] (EC 1.1.1.282); quinate/shikimate dehydrogenase (NAD(+)) (EC 1.1.1.24). Genes: aroE (HNR68_003927, A0A853ASR2)
  shikimate + NADP(+) = 3-dehydroshikimate + NADPH + H(+) [RHEA:17737]
  shikimate + NAD(+) = 3-dehydroshikimate + NADH + H(+) [RHEA:17741]
  L-quinate + NAD(+) = 3-dehydroquinate + NADH + H(+) [RHEA:22364]
Step 5 of 7: shikimate kinase (EC 2.7.1.71). Genes: aroK (HNR68_002288, A0A853AI20)
  shikimate + ATP = 3-phosphoshikimate + ADP + H(+) [RHEA:13121]
Step 6 of 7: 3-phosphoshikimate 1-carboxyvinyltransferase (EC 2.5.1.19). Genes: aroA (HNR68_001494, A0A853AEE9)
  3-phosphoshikimate + phosphoenolpyruvate = 5-O-(1-carboxyvinyl)-3-phosphoshikimate + phosphate [RHEA:21256]
Step 7 of 7: chorismate synthase (EC 4.2.3.5). Genes: aroC (HNR68_002287, A0A853ARD6)
  5-O-(1-carboxyvinyl)-3-phosphoshikimate = chorismate + phosphate [RHEA:21020]
